Tricarboxylic acid cycle in Paenibacillus rhizovicinus

Class: Carbohydrate metabolism. Proteins placed by automatic annotation (unreviewed entries).

Sub-pathway: (S)-malate from fumarate
Step 1 of 1: fumarate hydratase (EC 4.2.1.2). Genes: fumC (GZH47_22675, A0A6C0P4A0)
  (S)-malate = fumarate + H2O [RHEA:12460]

Sub-pathway: oxaloacetate from (S)-malate (quinone route)
Step 1 of 1: malate dehydrogenase (quinone) (EC 1.1.5.4). Genes: mqo (GZH47_15495, A0A6C0P1G6)
  (S)-malate + a quinone = a quinol + oxaloacetate [RHEA:46012]

Sub-pathway: isocitrate from oxaloacetate
Step 1 of 2: citrate synthase (unknown stereospecificity) (EC 2.3.3.16); citrate (Si)-synthase (EC 2.3.3.1). Genes: citZ (GZH47_07000, A0A6C0NWM8)
  oxaloacetate + acetyl-CoA + H2O = citrate + CoA + H(+) [RHEA:16845]
Step 2 of 2: aconitate hydratase (EC 4.2.1.3); 2-methylisocitrate dehydratase (EC 4.2.1.99). Genes: acnA (GZH47_12180, A0A6C0NZ61)
  citrate = D-threo-isocitrate [RHEA:10336]
  (2S,3R)-3-hydroxybutane-1,2,3-tricarboxylate = 2-methyl-cis-aconitate + H2O [RHEA:17941]

Sub-pathway: succinate from succinyl-CoA (ligase route)
Step 1 of 1: succinate--CoA ligase (ADP-forming) (EC 6.2.1.5); succinate--CoA ligase (GDP-forming) (EC 6.2.1.4). Genes: sucD (GZH47_03990, A0A6C0NV57), sucC (GZH47_03995, A0A6C0NV70)
  succinate + ATP + CoA = succinyl-CoA + ADP + phosphate [RHEA:17661]
  GTP + succinate + CoA = succinyl-CoA + GDP + phosphate [RHEA:22120]
